Pyridoxine 5'-phosphate biosynthesis in Candidatus Vesicomyidisocius calyptogenae

Class: Cofactor biosynthesis. Proteins placed by automatic annotation (unreviewed entries).

Sub-pathway: pyridoxine 5'-phosphate from D-erythrose 4-phosphate
Step 5 of 5: pyridoxine 5'-phosphate synthase (EC 2.6.99.2). Genes: pdxJ (COSY_0564, A5CWJ9)
  3-amino-2-oxopropyl phosphate + 1-deoxy-D-xylulose 5-phosphate = pyridoxine 5'-phosphate + phosphate + 2 H2O + H(+) [RHEA:15265]
